A KEGG organism pathway
Organism: Mus musculus (house mouse) (Eukaryotes > Animals > Mammals > Rodents)

[Interactions and regulation]
  The complex of Igf1r + Ins1/Ins2 activates Irs1 group (Irs1, Irs3, Irs4, Irs2).
  The complex of Igf1r + Ins1/Ins2 indirectly activates Hras group (Hras, Kras, Mras, Nras, Rras, Rras2).
  Irs1 group activates Pik3ca group (Pik3ca, Pik3cd, Pik3r1, Pik3r2, Pik3r3, Pik3cb).
  Pik3ca group activates Phosphatidylinositol-3,4,5-trisphosphate by phosphorylation.
  Phosphatidylinositol-3,4,5-trisphosphate activates Pdpk1.
  Pdpk1 activates Akt1/Akt2/Akt3 by phosphorylation.
  Akt1/Akt2/Akt3 inhibits the complex of Tsc2 + Tsc1 by phosphorylation.
  The complex of Tsc2 + Tsc1 inhibits Rheb.
  Rheb activates the complex of Rptor + Deptor + Mtor + Akt1s1 + Mlst8.
  The complex of Rptor + Deptor + Mtor + Akt1s1 + Mlst8 activates Igbp1/Igbp1b and Rps6kb2/Rps6kb1.
  The complex of Rptor + Deptor + Mtor + Akt1s1 + Mlst8 inhibits Ulk1/Ulk2 and Atg13 by phosphorylation.
  Rps6kb2/Rps6kb1 indirectly inhibits Irs1 group.
  Igbp1/Igbp1b activates Ppp2ca/Ppp2cb.
  Ppp2ca/Ppp2cb inhibits Ulk1/Ulk2 by dephosphorylation.
  Ulk1/Ulk2 activates Atg2a/Atg2b, Rb1cc1, Atg13, Becn1, Ambra1 and Smcr8 by phosphorylation.
  Ulk1/Ulk2 activates Atg14.
  Ulk1/Ulk2 binds Atg101.
  Atg13 activates Atg9b/Atg9a, Atg14 and Vmp1.
  Atg13 binds Rb1cc1 and Atg101.
  Rb1cc1 activates Atg16l2/Atg16l1.
  Vmp1 activates Becn1.
  Becn1 activates Nrbf2 and Pik3c3.
  Nrbf2 activates Pik3c3.
  Pik3c3 activates 1-Phosphatidyl-D-myo-inositol by phosphorylation.
  Atg14 activates Nrbf2.
  Atg14 binds Becn1.
  Atg2a/Atg2b binds Wipi1 group (Wipi1, Wdr45, Wdr45b, Wipi2).
  Wipi1 group activates Atg16l2/Atg16l1.
  Ambra1 activates Becn1 by phosphorylation.
  Ambra1 activates Traf6.
  Traf6 activates Ulk1/Ulk2 by ubiquitination.
  Hras group indirectly activates Pdpk1.
  Hras group activates Raf1.
  Raf1 activates Map2k1/Map2k2 by phosphorylation.
  Map2k1/Map2k2 activates Mapk1/Mapk3 by phosphorylation.
  Mapk1/Mapk3 activates the complex of Tsc2 + Tsc1 by phosphorylation.
  Pten inhibits Phosphatidylinositol-3,4,5-trisphosphate by dephosphorylation.
  Deptor inhibits Mtor.
  The complex of Tbk1 + Tank activates Smcr8 by phosphorylation.
  The complex of C9orf72 + Wdr41 + Smcr8 activates Rab8a/Rab39b.
  Rab8a/Rab39b binds GDP.
  Rab8a/Rab39b binds GTP.
  Rab8a/Rab39b activates Sqstm1.
  Rab1a activates C9orf72.
  C9orf72 binds Ulk1/Ulk2, Atg13 and Rb1cc1.
  Hif1a indirectly activates Ddit4 and Bnip3.
  Bnip3 inhibits Rheb and the complex of Bcl2 + Bcl2l1.
  The complex of Bcl2 + Bcl2l1 inhibits Becn1.
  Ddit4 activates the complex of Tsc2 + Tsc1.
  Prkcd activates Mapk10/Mapk8/Mapk9.
  Mapk10/Mapk8/Mapk9 inhibits the complex of Bcl2 + Bcl2l1 by phosphorylation.
  The complex of Rragb/Rraga + Rragd/Rragc activates the complex of Rptor + Deptor + Mtor + Akt1s1 + Mlst8.
  Mlst8 binds Mtor.
  Camkk2 activates Prkaa1/Prkaa2 by phosphorylation.
  Prkaa1/Prkaa2 activates the complex of Tsc2 + Tsc1 by phosphorylation.
  Prkaa1/Prkaa2 inhibits Rptor by phosphorylation.
  Rptor binds Mtor.
  Map3k7 activates Prkaa1/Prkaa2 by phosphorylation.
  Prkaca/Prkacb inhibits Prkaa1/Prkaa2, Ulk1/Ulk2, Atg13 and Gabarap group (Gabarap, Gabarapl1, Map1lc3a, Map1lc3b, Gabarapl2) by phosphorylation.
  Prkaca/Prkacb activates Akt1s1 by phosphorylation.
  Akt1s1 inhibits Mtor and Rptor.
  Itpr1 inhibits Becn1.
  Trp53inp2 activates Vmp1 and Gabarap group.
  Stx17 activates Atg14.
  Supt20 activates Atg9b/Atg9a.
  Sh3glb1 activates Uvrag and Atg9b/Atg9a.
  Uvrag indirectly inhibits Atg14.
  Uvrag activates Rubcn and Becn1.
  Rubcn indirectly inhibits Pik3c3.
  Prap1 indirectly activates Stk11.
  Stk11 activates Prkaa1/Prkaa2 by phosphorylation.
  Ern1 indirectly activates Mapk10/Mapk8/Mapk9.
  Eif2ak3 phosphorylates Eif2s1.
  Eif2ak4 phosphorylates Eif2s1.
  Dapk2/Dapk3/Dapk1 activates Becn1 by phosphorylation.
  Bad inhibits the complex of Bcl2 + Bcl2l1.
  Gm38574/Hmgb1/Gm5396 activates Becn1.
  Pik3r4 activates Pik3c3.
  Mtmr4/Mtmr3 inhibits 1-Phosphatidyl-1D-myo-inositol 3-phosphate by dephosphorylation.
  1-Phosphatidyl-1D-myo-inositol 3-phosphate activates Wipi1 group and Zfyve1.
  Mtmr14 inhibits 1-Phosphatidyl-1D-myo-inositol 3-phosphate by dephosphorylation.
  Atg7 activates Atg12 and Gabarap group.
  Atg12 binds Atg5.
  Atg10 activates Atg12.
  Atg16l2/Atg16l1 binds the complex of Atg5 + Atg12.
  Rab33b activates Atg16l2/Atg16l1.
  The complex of Atg12 + Atg5 + Atg16l2/Atg16l1 activates Atg3.
  The complex of Atg12 + Atg5 + Atg16l2/Atg16l1 indirectly activates Gabarap group.
  Atg3 activates Gabarap group.
  Prkcq indirectly activates Gabarap group.
  Atg4d group (Atg4d, Atg4c, Atg4b, Atg4a) activates Gabarap group.
  Cflar inhibits Atg3.
  Phosphatidylethanolamine binds Gabarap group.
  Gabarap group binds Nbr1 group (Nbr1, Sqstm1, Tax1bp1, Optn, Wdfy3, Calcoco2).
  Nbr1 group binds Uba52 group (Uba52, Ubb, Ubc, Rps27a).
  Stx17 binds Snap29.
  Snap29 binds Vamp8.
  Ykt6 binds Snap29.
  Snap29 binds Stx7.
  Gabarap group binds Epg5, Plekhm1, Vps41 group (Vps41, Vps18, Vps39, Vps11, Vps33a, Vps16), Birc6 and Gorasp2/Gorasp1.
  Epg5 binds Rab7/Rab7b.
  Gorasp2/Gorasp1 binds Lamp1/Lamp2.
  Vps41 group binds Rab7/Rab7b.
  Plekhm1 binds Rab7/Rab7b.

[Genes]
  Rubcn (100502698): run domain Beclin-1-interacting and cysteine-rich domain-containing protein isoform a [K19330]
  Epg5 (100502841): ectopic P granules protein 5 homolog [K23883]
  Atg14 (100504663): beclin 1-associated autophagy-related key regulator [K17889]
  Gm5928 (102631952): ubiquitin-40S ribosomal protein S27a-like [K02977]
  Gm38574 (102641752): high mobility group protein B1-like [K10802]
  Prkaa1 (105787): 5'-AMP-activated protein kinase catalytic subunit alpha-1 isoform 1 [K07198; EC 2.7.11.31]
  Prkaa2 (108079): 5'-AMP-activated protein kinase catalytic subunit alpha-2 isoform 1 [K07198; EC 2.7.11.31]
  Raf1 (110157): RAF proto-oncogene serine/threonine-protein kinase isoform 1 [K04366; EC 2.7.11.1]
  Akt1 (11651): RAC-alpha serine/threonine-protein kinase isoform 1 [K04456; EC 2.7.11.1]
  Akt2 (11652): RAC-beta serine/threonine-protein kinase [K04456; EC 2.7.11.1]
  Atg5 (11793): autophagy protein 5 isoform 1 [K08339]
  Bad (12015): bcl2-associated agonist of cell death isoform 1 [K02158]
  Bcl2 (12043): apoptosis regulator Bcl-2 isoform 1 [K02161]
  Bcl2l1 (12048): bcl-2-like protein 1 isoform a [K04570]
  Bnip3 (12176): BCL2/adenovirus E1B 19 kDa protein-interacting protein 3 [K15464]
  Birc6 (12211): baculoviral IAP repeat-containing protein 6 isoform 2 [K10586; EC 2.3.2.23]
  Rb1cc1 (12421): RB1-inducible coiled-coil protein 1 [K17589]
  Cflar (12633): CASP8 and FADD-like apoptosis regulator isoform 1 [K04724]
  Ctsb (13030): cathepsin B preproprotein [K01363; EC 3.4.22.1]
  Ctsd (13033): cathepsin D precursor [K01379; EC 3.4.23.5]
  Ctsl (13039): procathepsin L preproprotein [K01365; EC 3.4.22.15]
  Dapk2 (13143): death-associated protein kinase 2 isoform 2 [K08803; EC 2.7.11.1]
  Dapk3 (13144): death-associated protein kinase 3 isoform b [K08803; EC 2.7.11.1]
  Eif2s1 (13665): eukaryotic translation initiation factor 2 subunit 1 [K03237]
  Eif2ak3 (13666): eukaryotic translation initiation factor 2-alpha kinase 3 isoform 2 precursor [K08860; EC 2.7.11.1]
  Hif1a (15251): hypoxia-inducible factor 1-alpha isoform 2 [K08268]
  Hmgb1 (15289): high mobility group protein B1 [K10802]
  Hras (15461): GTPase HRas isoform 1 [K02833]
  Igf1r (16001): insulin-like growth factor 1 receptor precursor [K05087; EC 2.7.10.1]
  Ins1 (16333): insulin-1 preproprotein [K04526]
  Ins2 (16334): insulin-2 preproprotein [K04526]
  Irs1 (16367): insulin receptor substrate 1 [K16172]
  Irs3 (16369): insulin receptor substrate 3 [K17445]
  Irs4 (16370): insulin receptor substrate 4 [K17446]
  Itpr1 (16438): inositol 1,4,5-trisphosphate receptor type 1 [K04958]
  Kras (16653): GTPase KRas isoform 2 [K07827]
  Lamp1 (16783): lysosome-associated membrane glycoprotein 1 isoform 2 precursor [K06528]
  Lamp2 (16784): lysosome-associated membrane glycoprotein 2 isoform 1 precursor [K06528]
  Mtmr4 (170749): myotubularin-related protein 4 isoform 1 [K18082; EC 3.1.3.48, 3.1.3.64, 3.1.3.95]
  Rab8a (17274): ras-related protein Rab-8A [K07901]
  Mras (17532): ras-related protein M-Ras [K07831]
  Nbr1 (17966): next to BRCA1 gene 1 protein isoform 1 [K17987]
  Nras (18176): GTPase NRas [K07828]
  Sqstm1 (18412): sequestosome-1 isoform 1 [K14381]
  Igbp1 (18518): immunoglobulin-binding protein 1 [K17606]
  Pdpk1 (18607): 3-phosphoinositide-dependent protein kinase 1 isoform A [K06276; EC 2.7.11.1]
  Pik3ca (18706): phosphatidylinositol 4,5-bisphosphate 3-kinase catalytic subunit alpha isoform [K00922; EC 2.7.1.153]
  Pik3cd (18707): phosphatidylinositol 4,5-bisphosphate 3-kinase catalytic subunit delta isoform isoform a [K00922; EC 2.7.1.153]
  Pik3r1 (18708): phosphatidylinositol 3-kinase regulatory subunit alpha isoform 2 [K02649]
  Pik3r2 (18709): phosphatidylinositol 3-kinase regulatory subunit beta isoform 1 [K02649]
  Pik3r3 (18710): phosphatidylinositol 3-kinase regulatory subunit gamma isoform 1 [K02649]
  Prkaca (18747): cAMP-dependent protein kinase catalytic subunit alpha isoform 1 [K04345; EC 2.7.11.11]
  Prkacb (18749): cAMP-dependent protein kinase catalytic subunit beta isoform 1 [K04345; EC 2.7.11.11]
  Prkcd (18753): protein kinase C delta type isoform 2 [K06068; EC 2.7.11.13]
  Prkcq (18761): protein kinase C theta type isoform 1 [K18052; EC 2.7.11.13]
  Ppp2ca (19052): serine/threonine-protein phosphatase 2A catalytic subunit alpha isoform [K04382; EC 3.1.3.16]
  Ppp2cb (19053): serine/threonine-protein phosphatase 2A catalytic subunit beta isoform isoform 1 [K04382; EC 3.1.3.16]
  Pten (19211): phosphatidylinositol 3,4,5-trisphosphate 3-phosphatase and dual-specificity protein phosphatase PTEN [K01110; EC 3.1.3.16, 3.1.3.48, 3.1.3.67]
  Rab1a (19324): ras-related protein Rab-1A [K07874]
  Rab33b (19338): ras-related protein Rab-33B [K07920]
  Rab7 (19349): ras-related protein Rab-7a [K07897; EC 3.6.5.2]
  Rheb (19744): GTP-binding protein Rheb [K07208]
  Rras (20130): ras-related protein R-Ras isoform 1 [K07829]
  Camkk2 (207565): calcium/calmodulin-dependent protein kinase kinase 2 isoform 1 [K07359; EC 2.7.11.17]
  Stk11 (20869): serine/threonine-protein kinase STK11 isoform L [K07298; EC 2.7.11.1]
  Tank (21353): TRAF family member-associated NF-kappa-B activator isoform 3 [K12650]
  Atg9b (213948): autophagy-related protein 9B [K17907]
  Zfyve1 (217695): zinc finger FYVE domain-containing protein 1 isoform 1 [K17603]
  Vps41 (218035): vacuolar protein sorting-associated protein 41 homolog [K20184]
  Wdr41 (218460): WD repeat-containing protein 41 [K23610]
  Traf6 (22034): TNF receptor-associated factor 6 [K03175; EC 2.3.2.27]
  Tsc2 (22084): tuberin isoform 2 [K07207]
  Uba52 (22186): ubiquitin-ribosomal protein eL40 fusion protein precursor [K02927]
  Ubb (22187): polyubiquitin-B precursor [K08770]
  Ubc (22190): polyubiquitin-C [K08770]
  Ulk1 (22241): serine/threonine-protein kinase ULK1 isoform 1 [K21357; EC 2.7.11.1]
  Prap1 (22264): proline-rich acidic protein 1 precursor [K21250]
  Vamp8 (22320): vesicle-associated membrane protein 8 [K08512]
  Pik3c3 (225326): phosphatidylinositol 3-kinase catalytic subunit type 3 [K00914; EC 2.7.1.137]
  Rab7b (226421): ras-related protein Rab-7b isoform 1 [K07898]
  Ambra1 (228361): activating molecule in BECN1-regulated autophagy protein 1 isoform 1 [K17985]
  Vps18 (228545): vacuolar protein sorting-associated protein 18 homolog [K20181]
  Atg4d (235040): cysteine protease ATG4D precursor [K08342; EC 3.4.22.-]
  Smcr8 (237782): guanine nucleotide exchange protein SMCR8 isoform 1 [K23611]
  Akt3 (23797): RAC-gamma serine/threonine-protein kinase [K04456; EC 2.7.11.1]
  Atg4c (242557): cysteine protease ATG4C [K08342; EC 3.4.22.-]
  Rragb (245670): ras-related GTP-binding protein B [K16185]
  Atg9a (245860): autophagy-related protein 9A isoform a [K17907]
  Map2k1 (26395): dual specificity mitogen-activated protein kinase kinase 1 isoform 1 [K04368; EC 2.7.12.2]
  Map2k2 (26396): dual specificity mitogen-activated protein kinase kinase 2 isoform 1 [K04369; EC 2.7.12.2]
  Map3k7 (26409): mitogen-activated protein kinase kinase kinase 7 isoform A [K04427; EC 2.7.11.25]
  Mapk1 (26413): mitogen-activated protein kinase 1 [K04371; EC 2.7.11.24]
  Mapk10 (26414): mitogen-activated protein kinase 10 isoform 1 [K04440; EC 2.7.11.24]
  Mapk3 (26417): mitogen-activated protein kinase 3 [K04371; EC 2.7.11.24]
  Mapk8 (26419): mitogen-activated protein kinase 8 isoform 1 [K04440; EC 2.7.11.24]
  Mapk9 (26420): mitogen-activated protein kinase 9 isoform beta2 [K04440; EC 2.7.11.24]
  Vps39 (269338): vam6/Vps39-like protein isoform 1 [K20183]
  Eif2ak4 (27103): eIF-2-alpha kinase GCN2 isoform 2 [K16196; EC 2.7.11.1]
  Ulk2 (29869): serine/threonine-protein kinase ULK2 [K08269; EC 2.7.11.1]
  Atg2a (329015): autophagy-related protein 2 homolog A isoform 2 [K17906]
  Plekhm1 (353047): pleckstrin homology domain-containing family M member 1 [K23282]
  Irs2 (384783): insulin receptor substrate 2 [K07187]
  Gm5396 (385454): high mobility group protein B1-like [K10802]
  Igbp1b (50540): immunoglobulin-binding protein 1b [K17606]
  Atg13 (51897): autophagy-related protein 13 isoform 4 [K08331]
  Rragd (52187): ras-related GTP-binding protein D isoform 1 [K16186]
  Tax1bp1 (52440): tax1-binding protein 1 homolog isoform 1 [K21347]
  Wipi1 (52639): WD repeat domain phosphoinositide-interacting protein 1 [K17908]
  Stx7 (53331): syntaxin-7 [K08488]
  Rragc (54170): ras-related GTP-binding protein C [K16186]
  Wdr45 (54636): WD repeat domain phosphoinositide-interacting protein 4 isoform a [K22991]
  Sh3glb1 (54673): endophilin-B1 isoform 2 [K11248]
  Becn1 (56208): beclin-1 isoform 1 [K08334]
  Ykt6 (56418): synaptobrevin homolog YKT6 [K08516]
  Tbk1 (56480): serine/threonine-protein kinase TBK1 [K05410; EC 2.7.11.10]
  Gabarap (56486): gamma-aminobutyric acid receptor-associated protein [K08341]
  Mlst8 (56716): target of rapamycin complex subunit LST8 isoform 1 [K08266]
  Mtor (56717): serine/threonine-protein kinase mTOR [K07203; EC 2.7.11.1]
  Supt20 (56790): transcription factor SPT20 homolog isoform 12 [K21245]
  Gabarapl1 (57436): gamma-aminobutyric acid receptor-associated protein-like 1 [K08341]
  Rps6kb2 (58988): ribosomal protein S6 kinase beta-2 [K04688; EC 2.7.11.1]
  Nrbf2 (641340): nuclear receptor-binding factor 2 isoform 1 [K21246]
  Tsc1 (64930): hamartin isoform 1 [K07206]
  Atg4b (66615): cysteine protease ATG4B isoform 2 [K08342; EC 3.4.22.-]
  Atg4a (666468): cysteine protease ATG4A isoform 1 [K08342; EC 3.4.22.-]
  Map1lc3a (66734): microtubule-associated proteins 1A/1B light chain 3A [K10435]
  Atg10 (66795): ubiquitin-like-conjugating enzyme ATG10 isoform 1 [K17888]
  Wdr45b (66840): WD repeat domain phosphoinositide-interacting protein 3 [K22991]
  Rras2 (66922): ras-related protein R-Ras2 [K07830]
  Map1lc3b (67443): microtubule-associated proteins 1A/1B light chain 3B isoform 1 [K10435]
  Snap29 (67474): synaptosomal-associated protein 29 [K08509]
  Atg12 (67526): ubiquitin-like protein ATG12 [K08336]
  Akt1s1 (67605): proline-rich AKT1 substrate 1 isoform b [K16184]
  Stx17 (67727): syntaxin-17 [K08491]
  Rab39b (67790): ras-related protein Rab-39B [K07925]
  Atg3 (67841): ubiquitin-like-conjugating enzyme ATG3 isoform 1 [K08343]
  Atg101 (68118): autophagy-related protein 101 [K19730]
  Rraga (68441): ras-related GTP-binding protein A [K16185]
  Trp53inp2 (68728): tumor protein p53-inducible nuclear protein 2 isoform a [K21247]
  Dapk1 (69635): death-associated protein kinase 1 isoform 2 [K08803; EC 2.7.11.1]
  Gorasp2 (70231): Golgi reassembly-stacking protein 2 [K26797]
  Optn (71648): optineurin [K19946]
  Vps11 (71732): vacuolar protein sorting-associated protein 11 homolog isoform 1 [K20179]
  Wdfy3 (72145): WD repeat and FYVE domain-containing protein 3 [K22262]
  Rps6kb1 (72508): ribosomal protein S6 kinase beta-1 isoform 1 [K04688; EC 2.7.11.1]
  C9orf72 (73205): guanine nucleotide exchange factor C9orf72 homolog isoform 1 [K23609]
  Atg16l2 (73683): protein Atg16l2 [K20868]
  Atg7 (74244): ubiquitin-like modifier-activating enzyme ATG7 isoform 2 [K08337]
  Mtmr3 (74302): myotubularin-related protein 3 isoform 1 [K18082; EC 3.1.3.48, 3.1.3.64, 3.1.3.95]
  Rptor (74370): regulatory-associated protein of mTOR isoform 2 [K07204]
  Gorasp1 (74498): Golgi reassembly-stacking protein 1 [K26797]
  Ddit4 (74747): DNA damage-inducible transcript 4 protein [K08270]
  Pik3cb (74769): phosphatidylinositol 4,5-bisphosphate 3-kinase catalytic subunit beta isoform [K00922; EC 2.7.1.153]
  Wipi2 (74781): WD repeat domain phosphoinositide-interacting protein 2 isoform 1 [K17908]
  Pik3r4 (75669): phosphoinositide 3-kinase regulatory subunit 4 [K08333; EC 2.7.11.1]
  Vmp1 (75909): vacuole membrane protein 1 isoform a [K21248]
  Atg2b (76559): autophagy-related protein 2 homolog B isoform 1 [K17906]
  Calcoco2 (76815): calcium-binding and coiled-coil domain-containing protein 2 [K21348]
  Atg16l1 (77040): autophagy-related protein 16-1 isoform 2 [K17890]
  Vps33a (77573): vacuolar protein sorting-associated protein 33A isoform 1 [K20182]
  Rps27a (78294): ubiquitin-ribosomal protein eS31 fusion protein precursor [K02977]
  Uvrag (78610): UV radiation resistance-associated protein [K21249]
  Ern1 (78943): serine/threonine-protein kinase/endoribonuclease IRE1 precursor [K08852; EC 2.7.11.1, 3.1.26.-]
  Vps16 (80743): vacuolar protein sorting-associated protein 16 homolog isoform 2 [K20180]
  Gabarapl2 (93739): gamma-aminobutyric acid receptor-associated protein-like 2 [K08341]
  Mtmr14 (97287): myotubularin-related protein 14 isoform 1 [K18086; EC 3.1.3.64, 3.1.3.95]
  Deptor (97998): DEP domain-containing mTOR-interacting protein isoform a [K20402]

[Compounds on the reference map, across all species]
GDP; GTP; Phosphatidylethanolamine; 1-Phosphatidyl-D-myo-inositol; 1-Phosphatidyl-1D-myo-inositol 3-phosphate; Phosphatidylinositol-3,4,5-trisphosphate

This pathway is Autophagy - animal - Mus musculus (house mouse).
KEGG pathway mmu04140
Class: Cellular Processes > Transport and catabolism

Autophagy (or macroautophagy) is a cellular catabolic pathway involving in protein degradation, organelle turnover, and non-selective breakdown of cytoplasmic components, which is evolutionarily conserved among eukaryotes and exquisitely regulated. This progress initiates with production of the autophagosome, a double-membrane intracellular structure of reticular origin that engulfs cytoplasmic contents and ultimately fuses with lysosomes for cargo degradation. Autophagy is regulated in response to extra- or intracellular stress and signals such as starvation, growth factor deprivation and ER stress. Constitutive level of autophagy plays an important role in cellular homeostasis and maintains quality control of essential cellular components.

[Related pathways]
  MAPK signaling pathway; Protein processing in endoplasmic reticulum; Lysosome; mTOR signaling pathway; AMPK signaling pathway; Insulin signaling pathway

[References]
  Meijer AJ and Codogno P. Regulation and role of autophagy in mammalian cells. Int J Biochem Cell Biol 36:2445-62 (2004) doi:10.1016/j.biocel.2004.02.002
  Deretic V. Autophagy in innate and adaptive immunity. Trends Immunol 26:523-8 (2005) doi:10.1016/j.it.2005.08.003
  Levine B and Yuan J. Autophagy in cell death: an innocent convict? J Clin Invest 115:2679-88 (2005) doi:10.1172/JCI26390
  Tanida I et al. LC3 conjugation system in mammalian autophagy. Int J Biochem Cell Biol 36:2503-18 (2004) doi:10.1016/j.biocel.2004.05.009
  Lum JJ et al. Autophagy in metazoans: cell survival in the land of plenty. Nat Rev Mol Cell Biol 6:439-48 (2005) doi:10.1038/nrm1660
  Reggiori F and Klionsky DJ. Autophagosomes: biogenesis from scratch? Curr Opin Cell Biol 17:415-22 (2005) doi:10.1016/j.ceb.2005.06.007
  Klionsky DJ and Emr SD. Autophagy as a regulated pathway of cellular degradation. Science 290:1717-21 (2000) doi:10.1126/science.290.5497.1717
  Bechet D et al. Lysosomal proteolysis in skeletal muscle. Int J Biochem Cell Biol 37:2098-114 (2005) doi:10.1016/j.biocel.2005.02.029
  He C and Klionsky DJ. Regulation mechanisms and signaling pathways of autophagy. Annu Rev Genet 43:67-93 (2009) doi:10.1146/annurev-genet-102808-114910
  Yang Z and Klionsky DJ. An overview of the molecular mechanism of autophagy. Curr Top Microbiol Immunol 335:1-32 (2009) doi:10.1007/978-3-642-00302-8_1
  Yang Z and Klionsky DJ. Mammalian autophagy: core molecular machinery and signaling regulation. Curr Opin Cell Biol 22:124-31 (2010) doi:10.1016/j.ceb.2009.11.014
  Chen Y and Klionsky DJ. The regulation of autophagy - unanswered questions. J Cell Sci 124:161-70 (2011) doi:10.1242/jcs.064576
  Mizushima N et al. The role of Atg proteins in autophagosome formation. Annu Rev Cell Dev Biol 27:107-32 (2011) doi:10.1146/annurev-cellbio-092910-154005
  Russell RC et al. Autophagy regulation by nutrient signaling. Cell Res 24:42-57 (2014) doi:10.1038/cr.2013.166
  Noda NN and Fujioka Y. Atg1 family kinases in autophagy initiation. Cell Mol Life Sci 72:3083-96 (2015) doi:10.1007/s00018-015-1917-z
